L-alanine degradation via dehydrogenase pathway in Carnobacterium divergens DSM 20623

Class: Amino-acid degradation. Proteins placed by automatic annotation (unreviewed entries).

Sub-pathway: NH(3) and pyruvate from L-alanine
Step 1 of 1: alanine dehydrogenase (EC 1.4.1.1). Genes: IV74_GL000244 (A0A0R2HX14)
  L-alanine + NAD(+) + H2O = pyruvate + NH4(+) + NADH + H(+) [RHEA:18405]
